Organism: Canis lupus familiaris

Receptors in cell-cell communication lists:
LOC609023: listed by ConnectomeDB2025; inferred from the human pair; PMID 23958951

Ligand: KMT2E